Organism: Choanephora cucurbitarum. Proteins placed by automatic annotation (unreviewed entries).

Member: galactokinase (EC 2.7.1.6). Genes: GAL1 (A0J61_03073, A0A1C7NIP4)
  alpha-D-galactose + ATP = alpha-D-galactose 1-phosphate + ADP + H(+) [RHEA:13553]
Member: UDP-glucose--hexose-1-phosphate uridylyltransferase (EC 2.7.7.12). Genes: gal7 (A0J61_08281, A0A1C7N3U0)
  alpha-D-galactose 1-phosphate + UDP-alpha-D-glucose = alpha-D-glucose 1-phosphate + UDP-alpha-D-galactose [RHEA:13989]
Member: UDP-glucose 4-epimerase (EC 5.1.3.2). Genes: galE (A0J61_02020, A0A1C7NM56)
  UDP-alpha-D-glucose = UDP-alpha-D-galactose [RHEA:22168]

Pathway: galactose metabolism (carbohydrate metabolism) in Choanephora cucurbitarum.
